# Peptidoglycan biosynthesis - Mycetocola zhujimingii
KEGG pathway myl00550
Organism: Mycetocola zhujimingii (Prokaryotes > Bacteria > Actinomycetota > Mycetocola)
The steps and any description are KEGG's general ones. This genome's genes are matched to them by orthology.
Class: Metabolism > Glycan biosynthesis and metabolism

Peptidoglycan is a macromolecule made of long aminosugar strands cross-linked by short peptides. It forms the cell wall in bacteria surrounding the cytoplasmic membrane. The glycan strands are typically comprised of repeating N-acetylglucosamine (GlcNAc) and N-acetylmuramic acid (MurNAc) disaccharides. Each MurNAc is linked to a peptide of three to five amino acid residues. Disaccharide subunits are first assembled on the cytoplasmic side of the bacterial membrane on a polyisoprenoid anchor (lipid I and II). Polymerization of disaccharide subunits by transglycosylases and cross-linking of glycan strands by transpeptidases occur on the other side of the membrane. Bacterial cell wall biosynthesis inhibitors form a major class of antibiotics.

## Reactions
UDP-N-acetyl-alpha-D-glucosamine => UDP-N-acetyl-3-(1-carboxyvinyl)-D-glucosamine. Phosphoenolpyruvate + UDP-N-acetyl-alpha-D-glucosamine <=> UDP-N-acetyl-3-(1-carboxyvinyl)-D-glucosamine + Orthophosphate (R00660, EC 2.5.1.7). Catalysed by UDP-N-acetylglucosamine 1-carboxyvinyltransferase: murA (C3E77_09145).
UDP-N-acetyl-3-(1-carboxyvinyl)-D-glucosamine => UDP-N-acetylmuramate. UDP-N-acetylmuramate + NAD+ <=> UDP-N-acetyl-3-(1-carboxyvinyl)-D-glucosamine + NADH + H+ (R03191, EC 1.3.1.98). Catalysed by UDP-N-acetylmuramate dehydrogenase: C3E77_02070.
UDP-N-acetylmuramate => UDP-N-acetylmuramoyl-L-alanine. ATP + UDP-N-acetylmuramate + L-Alanine <=> ADP + Orthophosphate + UDP-N-acetylmuramoyl-L-alanine (R03193, EC 6.3.2.8). Catalysed by UDP-N-acetylmuramate--alanine ligase: murC (C3E77_06475).
UDP-N-acetylmuramoyl-L-alanine => UDP-N-acetylmuramoyl-L-alanyl-D-glutamate. ATP + UDP-N-acetylmuramoyl-L-alanine + D-Glutamate <=> ADP + Orthophosphate + UDP-N-acetylmuramoyl-L-alanyl-D-glutamate (R02783, EC 6.3.2.9). Catalysed by UDP-N-acetylmuramoylalanine--D-glutamate ligase: C3E77_06460.
UDP-N-acetylmuramoyl-L-alanyl-gamma-D-glutamyl-L-lysine + D-Alanyl-D-alanine => UDPMurNAc(oyl-L-Ala-D-gamma-Glu-L-Lys-D-Ala-D-Ala). ATP + UDP-N-acetylmuramoyl-L-alanyl-gamma-D-glutamyl-L-lysine + D-Alanyl-D-alanine <=> ADP + Orthophosphate + UDPMurNAc(oyl-L-Ala-D-gamma-Glu-L-Lys-D-Ala-D-Ala) (R04573, EC 6.3.2.10). Catalysed by UDP-N-acetylmuramoyl-tripeptide--D-alanyl-D-alanine ligase: C3E77_06450.
UDPMurNAc(oyl-L-Ala-D-gamma-Glu-L-Lys-D-Ala-D-Ala) + di-trans,poly-cis-Undecaprenyl phosphate => MurAc(oyl-L-Ala-D-gamma-Glu-L-Lys-D-Ala-D-Ala)-diphospho-undecaprenol. UDPMurNAc(oyl-L-Ala-D-gamma-Glu-L-Lys-D-Ala-D-Ala) + di-trans,poly-cis-Undecaprenyl phosphate <=> UMP + MurAc(oyl-L-Ala-D-gamma-Glu-L-Lys-D-Ala-D-Ala)-diphospho-undecaprenol (R05629, EC 2.7.8.13). Catalysed by phospho-N-acetylmuramoyl-pentapeptide-transferase: C3E77_06455.
MurAc(oyl-L-Ala-D-gamma-Glu-L-Lys-D-Ala-D-Ala)-diphospho-undecaprenol => Undecaprenyl-diphospho-N-acetylmuramoyl-(N-acetylglucosamine)-L-alanyl-gamma-D-glutamyl-L-lysyl-D-alanyl-D-alanine. MurAc(oyl-L-Ala-D-gamma-Glu-L-Lys-D-Ala-D-Ala)-diphospho-undecaprenol + UDP-N-acetyl-alpha-D-glucosamine <=> Undecaprenyl-diphospho-N-acetylmuramoyl-(N-acetylglucosamine)-L-alanyl-gamma-D-glutamyl-L-lysyl-D-alanyl-D-alanine + UDP (R05662, EC 2.4.1.227). Catalysed by UDP-N-acetylglucosamine--N-acetylmuramyl-(pentapeptide) pyrophosphoryl-undecaprenol N-acetylglucosamine transferase: C3E77_06470.
Undecaprenyl-diphospho-N-acetylmuramoyl-(N-acetylglucosamine)-L-alanyl-gamma-D-glutamyl-L-lysyl-D-alanyl-D-alanine => Undecaprenyl-diphospho-N-acetylmuramoyl-(N-acetylglucosamine)-L-alanyl-D-isoglutaminyl-L-lysyl-D-alanyl-D-alanine. ATP + Undecaprenyl-diphospho-N-acetylmuramoyl-(N-acetylglucosamine)-L-alanyl-gamma-D-glutamyl-L-lysyl-D-alanyl-D-alanine + Ammonia <=> ADP + Orthophosphate + Undecaprenyl-diphospho-N-acetylmuramoyl-(N-acetylglucosamine)-L-alanyl-D-isoglutaminyl-L-lysyl-D-alanyl-D-alanine (R05030, EC 6.3.5.13). Catalysed by lipid II isoglutaminyl synthase (glutamine-hydrolysing): C3E77_07690.
UDP-N-acetylmuramoyl-L-alanyl-D-glutamate => UDP-N-acetylmuramoyl-L-alanyl-gamma-D-glutamyl-meso-2,6-diaminopimelate. ATP + UDP-N-acetylmuramoyl-L-alanyl-D-glutamate + meso-2,6-Diaminoheptanedioate <=> ADP + Orthophosphate + UDP-N-acetylmuramoyl-L-alanyl-gamma-D-glutamyl-meso-2,6-diaminopimelate (R02788, EC 6.3.2.13). Catalysed by UDP-N-acetylmuramoyl-L-alanyl-D-glutamate--2,6-diaminopimelate ligase: C3E77_04390.
UDP-N-acetylmuramoyl-L-alanyl-gamma-D-glutamyl-meso-2,6-diaminopimelate + D-Alanyl-D-alanine => UDP-N-acetylmuramoyl-L-alanyl-D-glutamyl-6-carboxy-L-lysyl-D-alanyl-D-alanine. ATP + UDP-N-acetylmuramoyl-L-alanyl-gamma-D-glutamyl-meso-2,6-diaminopimelate + D-Alanyl-D-alanine <=> ADP + Orthophosphate + UDP-N-acetylmuramoyl-L-alanyl-D-glutamyl-6-carboxy-L-lysyl-D-alanyl-D-alanine (R04617, EC 6.3.2.10). Catalysed by UDP-N-acetylmuramoyl-tripeptide--D-alanyl-D-alanine ligase: C3E77_06450.
UDP-N-acetylmuramoyl-L-alanyl-D-glutamyl-6-carboxy-L-lysyl-D-alanyl-D-alanine + di-trans,poly-cis-Undecaprenyl phosphate => Undecaprenyl-diphospho-N-acetylmuramoyl-L-alanyl-D-glutamyl-meso-2,6-diaminopimeloyl-D-alanyl-D-alanine. UDP-N-acetylmuramoyl-L-alanyl-D-glutamyl-6-carboxy-L-lysyl-D-alanyl-D-alanine + di-trans,poly-cis-Undecaprenyl phosphate <=> UMP + Undecaprenyl-diphospho-N-acetylmuramoyl-L-alanyl-D-glutamyl-meso-2,6-diaminopimeloyl-D-alanyl-D-alanine (R05630, EC 2.7.8.13). Catalysed by phospho-N-acetylmuramoyl-pentapeptide-transferase: C3E77_06455.
Undecaprenyl-diphospho-N-acetylmuramoyl-L-alanyl-D-glutamyl-meso-2,6-diaminopimeloyl-D-alanyl-D-alanine => Undecaprenyl-diphospho-N-acetylmuramoyl-(N-acetylglucosamine)-L-alanyl-D-glutamyl-meso-2,6-diaminopimeloyl-D-alanyl-D-alanine. Undecaprenyl-diphospho-N-acetylmuramoyl-L-alanyl-D-glutamyl-meso-2,6-diaminopimeloyl-D-alanyl-D-alanine + UDP-N-acetyl-alpha-D-glucosamine <=> Undecaprenyl-diphospho-N-acetylmuramoyl-(N-acetylglucosamine)-L-alanyl-D-glutamyl-meso-2,6-diaminopimeloyl-D-alanyl-D-alanine + UDP (R05032, EC 2.4.1.227). Catalysed by UDP-N-acetylglucosamine--N-acetylmuramyl-(pentapeptide) pyrophosphoryl-undecaprenol N-acetylglucosamine transferase: C3E77_06470.
UDP-N-acetyl-3-(1-carboxyvinyl)-D-glucosamine => UDP-N-acetylmuramate. UDP-N-acetylmuramate + NADP+ <=> UDP-N-acetyl-3-(1-carboxyvinyl)-D-glucosamine + NADPH + H+ (R03192, EC 1.3.1.98). Catalysed by UDP-N-acetylmuramate dehydrogenase: C3E77_02070.
D-Alanine <=> D-Alanyl-D-alanine. ATP + 2 D-Alanine <=> ADP + Orthophosphate + D-Alanyl-D-alanine (R01150, EC 6.3.2.4). Catalysed by D-alanine-D-alanine ligase: C3E77_09130, C3E77_15090.
trans,trans-Farnesyl diphosphate => di-trans,poly-cis-Undecaprenyl diphosphate. trans,trans-Farnesyl diphosphate + 8 Isopentenyl diphosphate <=> di-trans,poly-cis-Undecaprenyl diphosphate + 8 Diphosphate (R06447, EC 2.5.1.31). Catalysed by undecaprenyl diphosphate synthase: C3E77_08165.
di-trans,poly-cis-Undecaprenyl diphosphate => di-trans,poly-cis-Undecaprenyl phosphate. di-trans,poly-cis-Undecaprenyl diphosphate + H2O <=> di-trans,poly-cis-Undecaprenyl phosphate + Orthophosphate (R05627, EC 3.6.1.27). Catalysed by undecaprenyl-diphosphatase: C3E77_06800.

## Other genes on the map
C3E77_00125: cell division protein FtsW [K03588; EC 2.4.99.28]
ftsW (C3E77_06465): putative lipid II flippase FtsW [K03588; EC 2.4.99.28]
C3E77_06445: penicillin-binding protein 2 [K03587; EC 3.4.16.4]
C3E77_00120: cell division protein FtsI [K05364]
C3E77_06840: D-alanyl-D-alanine carboxypeptidase [K07258; EC 3.4.16.4]
C3E77_08745: hypothetical protein [K07258; EC 3.4.16.4]
C3E77_03215: D-alanyl-D-alanine carboxypeptidase [K07259; EC 3.4.16.4, 3.4.21.-]

## Compounds on the reference map, across all species
UDP-N-acetyl-alpha-D-glucosamine; D-Alanine; trans,trans-Farnesyl diphosphate; UDP-N-acetylmuramoyl-L-alanyl-D-glutamate; D-Alanyl-D-alanine; UDP-N-acetylmuramate; UDP-N-acetylmuramoyl-L-alanine; di-trans,poly-cis-Undecaprenyl diphosphate; UDP-N-acetyl-3-(1-carboxyvinyl)-D-glucosamine; UDPMurNAc(oyl-L-Ala-D-gamma-Glu-L-Lys-D-Ala-D-Ala); MurAc(oyl-L-Ala-D-gamma-Glu-L-Lys-D-Ala-D-Ala)-diphospho-undecaprenol; UDP-N-acetylmuramoyl-L-alanyl-gamma-D-glutamyl-meso-2,6-diaminopimelate; UDP-N-acetylmuramoyl-L-alanyl-D-glutamyl-6-carboxy-L-lysyl-D-alanyl-D-alanine; UDP-N-acetylmuramoyl-L-alanyl-gamma-D-glutamyl-L-lysine; Undecaprenyl-diphospho-N-acetylmuramoyl-(N-acetylglucosamine)-L-alanyl-gamma-D-glutamyl-L-lysyl-D-alanyl-D-alanine; Undecaprenyl-diphospho-N-acetylmuramoyl-(N-acetylglucosamine)-L-alanyl-D-isoglutaminyl-L-lysyl-D-alanyl-D-alanine; Undecaprenyl-diphospho-N-acetylmuramoyl-(N-acetylglucosamine)-L-alanyl-D-isoglutaminyl-L-lysyl-(glycyl)5-D-alanyl-D-alanine; Crosslinked peptidoglycan; Undecaprenyl-diphospho-N-acetylmuramoyl-L-alanyl-D-glutamyl-meso-2,6-diaminopimeloyl-D-alanyl-D-alanine; Undecaprenyl-diphospho-N-acetylmuramoyl-(N-acetylglucosamine)-L-alanyl-D-glutamyl-meso-2,6-diaminopimeloyl-D-alanyl-D-alanine; Undecaprenyl-diphospho-N-acetylmuramoyl-(N-acetylglucosamine)-L-alanyl-D-isoglutaminyl-L-lysyl-(glycyl)-D-alanyl-D-alanine; Undecaprenyl-diphospho-N-acetylmuramoyl-(N-acetylglucosamine)-L-alanyl-D-isoglutaminyl-L-lysyl-(glycyl)3-D-alanyl-D-alanine; Undecaprenyl-diphospho-N-acetylmuramoyl-(N-acetylglucosamine)-L-alanyl-gamma-D-glutamyl-L-lysyl-(L-alanyl-L-alanyl)-D-alanyl-D-alanine; Undecaprenyl-diphospho-N-acetylmuramoyl-(N-acetylglucosamine)-L-alanyl-gamma-D-glutamyl-L-lysyl-(L-alanyl)-D-alanyl-D-alanine; di-trans,poly-cis-Undecaprenyl phosphate; di-trans,poly-cis-Undecaprenol; UDP-N-acetyl-alpha-D-muramoyl-L-alanyl-L-glutamate

## Related pathways
D-Amino acid metabolism; Amino sugar and nucleotide sugar metabolism; Terpenoid backbone biosynthesis
